Organism: Prunus persica
Source: PlantRegMap (part 3 of 3)
Method: promoter scan with the factor's binding motif, no further support

Genes with the motif in their promoter, continued:
Prupe.6G034600, Prupe.6G034900, Prupe.6G035700, Prupe.6G035800, Prupe.6G036100, Prupe.6G036200, Prupe.6G037000, Prupe.6G037800, Prupe.6G039400, Prupe.6G040300, Prupe.6G040700, Prupe.6G041300, Prupe.6G041400, Prupe.6G041900, Prupe.6G043400, Prupe.6G043700, Prupe.6G044900, Prupe.6G045200, Prupe.6G045900, Prupe.6G046100, Prupe.6G047300, Prupe.6G047400, Prupe.6G047500, Prupe.6G049300, Prupe.6G049500,
Prupe.6G049700, Prupe.6G049800, Prupe.6G051800, Prupe.6G052000, Prupe.6G053400, Prupe.6G054200, Prupe.6G054400, Prupe.6G054700, Prupe.6G054800, Prupe.6G055600, Prupe.6G055700, Prupe.6G056400, Prupe.6G056500, Prupe.6G057900, Prupe.6G058000, Prupe.6G058300, Prupe.6G058500, Prupe.6G058900, Prupe.6G059900, Prupe.6G060200, Prupe.6G060400, Prupe.6G060500, Prupe.6G060600, Prupe.6G060900, Prupe.6G061500,
Prupe.6G061900, Prupe.6G062700, Prupe.6G063200, Prupe.6G063400, Prupe.6G064100, Prupe.6G064500, Prupe.6G064600, Prupe.6G065400, Prupe.6G065500, Prupe.6G069100, Prupe.6G069700, Prupe.6G069800, Prupe.6G071800, Prupe.6G072400, Prupe.6G072900, Prupe.6G073000, Prupe.6G073500, Prupe.6G073600, Prupe.6G074000, Prupe.6G075000, Prupe.6G075500, Prupe.6G075800, Prupe.6G077000, Prupe.6G077100, Prupe.6G077200,
Prupe.6G077300, Prupe.6G077600, Prupe.6G078100, Prupe.6G078300, Prupe.6G078500, Prupe.6G078600, Prupe.6G078700, Prupe.6G080500, Prupe.6G080600, Prupe.6G080900, Prupe.6G081300, Prupe.6G081700, Prupe.6G082100, Prupe.6G085300, Prupe.6G086000, Prupe.6G086700, Prupe.6G087800, Prupe.6G088100, Prupe.6G089700, Prupe.6G090200, Prupe.6G091000, Prupe.6G092000, Prupe.6G093700, Prupe.6G093800, Prupe.6G094600,
Prupe.6G097700, Prupe.6G098200, Prupe.6G101400, Prupe.6G102800, Prupe.6G103000, Prupe.6G103600, Prupe.6G103900, Prupe.6G104800, Prupe.6G105300, Prupe.6G106400, Prupe.6G106600, Prupe.6G107300, Prupe.6G107700, Prupe.6G107900, Prupe.6G108800, Prupe.6G109700, Prupe.6G109800, Prupe.6G110100, Prupe.6G111900, Prupe.6G115800, Prupe.6G117200, Prupe.6G117500, Prupe.6G118000, Prupe.6G118100, Prupe.6G118600,
Prupe.6G120100, Prupe.6G121200, Prupe.6G122100, Prupe.6G123000, Prupe.6G123200, Prupe.6G123300, Prupe.6G123600, Prupe.6G124200, Prupe.6G124500, Prupe.6G126300, Prupe.6G126400, Prupe.6G127000, Prupe.6G128400, Prupe.6G128600, Prupe.6G129500, Prupe.6G131000, Prupe.6G131100, Prupe.6G131600, Prupe.6G132600, Prupe.6G133800, Prupe.6G134100, Prupe.6G135900, Prupe.6G136900, Prupe.6G137300, Prupe.6G137900,
Prupe.6G138400, Prupe.6G139200, Prupe.6G139300, Prupe.6G139400, Prupe.6G139800, Prupe.6G140100, Prupe.6G140200, Prupe.6G140500, Prupe.6G140700, Prupe.6G140900, Prupe.6G142400, Prupe.6G142800, Prupe.6G143200, Prupe.6G143400, Prupe.6G143600, Prupe.6G144200, Prupe.6G145400, Prupe.6G147300, Prupe.6G147900, Prupe.6G148100, Prupe.6G148300, Prupe.6G148600, Prupe.6G149700, Prupe.6G150600, Prupe.6G150900,
Prupe.6G151000, Prupe.6G152000, Prupe.6G153100, Prupe.6G153600, Prupe.6G153900, Prupe.6G155100, Prupe.6G156200, Prupe.6G157800, Prupe.6G158400, Prupe.6G159100, Prupe.6G159600, Prupe.6G159700, Prupe.6G160200, Prupe.6G160600, Prupe.6G161300, Prupe.6G161400, Prupe.6G161500, Prupe.6G161700, Prupe.6G162000, Prupe.6G162700, Prupe.6G163100, Prupe.6G163500, Prupe.6G165000, Prupe.6G165100, Prupe.6G165900,
Prupe.6G166100, Prupe.6G166800, Prupe.6G167000, Prupe.6G167500, Prupe.6G167900, Prupe.6G168100, Prupe.6G168200, Prupe.6G168900, Prupe.6G169000, Prupe.6G169500, Prupe.6G170300, Prupe.6G170400, Prupe.6G171600, Prupe.6G172300, Prupe.6G172900, Prupe.6G173000, Prupe.6G173100, Prupe.6G173200, Prupe.6G173300, Prupe.6G174100, Prupe.6G175300, Prupe.6G177000, Prupe.6G177300, Prupe.6G177500, Prupe.6G177900,
Prupe.6G178800, Prupe.6G178900, Prupe.6G179100, Prupe.6G180300, Prupe.6G181000, Prupe.6G181100, Prupe.6G183800, Prupe.6G184300, Prupe.6G184700, Prupe.6G186000, Prupe.6G186100, Prupe.6G186900, Prupe.6G188900, Prupe.6G189000, Prupe.6G192500, Prupe.6G192700, Prupe.6G193400, Prupe.6G193700, Prupe.6G193900, Prupe.6G194500, Prupe.6G194900, Prupe.6G195100, Prupe.6G195200, Prupe.6G196000, Prupe.6G196200,
Prupe.6G196400, Prupe.6G197400, Prupe.6G198600, Prupe.6G199100, Prupe.6G199500, Prupe.6G199600, Prupe.6G200200, Prupe.6G200900, Prupe.6G201000, Prupe.6G201200, Prupe.6G201800, Prupe.6G203200, Prupe.6G203300, Prupe.6G203700, Prupe.6G204500, Prupe.6G205200, Prupe.6G205900, Prupe.6G206100, Prupe.6G206800, Prupe.6G207900, Prupe.6G209000, Prupe.6G209900, Prupe.6G210400, Prupe.6G210700, Prupe.6G211100,
Prupe.6G211400, Prupe.6G213300, Prupe.6G213800, Prupe.6G215000, Prupe.6G215100, Prupe.6G216400, Prupe.6G217100, Prupe.6G218200, Prupe.6G218400, Prupe.6G220000, Prupe.6G220800, Prupe.6G221500, Prupe.6G221700, Prupe.6G222100, Prupe.6G224000, Prupe.6G224100, Prupe.6G224300, Prupe.6G224500, Prupe.6G224600, Prupe.6G225000, Prupe.6G225300, Prupe.6G226100, Prupe.6G226400, Prupe.6G227300, Prupe.6G227600,
Prupe.6G228500, Prupe.6G229000, Prupe.6G229200, Prupe.6G229800, Prupe.6G230300, Prupe.6G230800, Prupe.6G231400, Prupe.6G231500, Prupe.6G233100, Prupe.6G233200, Prupe.6G233700, Prupe.6G234200, Prupe.6G234400, Prupe.6G234500, Prupe.6G234900, Prupe.6G235000, Prupe.6G235500, Prupe.6G236200, Prupe.6G237300, Prupe.6G237900, Prupe.6G238400, Prupe.6G238600, Prupe.6G238900, Prupe.6G240600, Prupe.6G241600,
Prupe.6G242300, Prupe.6G242600, Prupe.6G244400, Prupe.6G244600, Prupe.6G244800, Prupe.6G245600, Prupe.6G246400, Prupe.6G246900, Prupe.6G247000, Prupe.6G248600, Prupe.6G248800, Prupe.6G250700, Prupe.6G251700, Prupe.6G252800, Prupe.6G253100, Prupe.6G254000, Prupe.6G254600, Prupe.6G254700, Prupe.6G254800, Prupe.6G255300, Prupe.6G256800, Prupe.6G257200, Prupe.6G257700, Prupe.6G257800, Prupe.6G260500,
Prupe.6G262800, Prupe.6G263200, Prupe.6G264600, Prupe.6G265300, Prupe.6G266100, Prupe.6G268100, Prupe.6G269600, Prupe.6G273200, Prupe.6G273500, Prupe.6G274200, Prupe.6G275300, Prupe.6G276000, Prupe.6G276500, Prupe.6G276900, Prupe.6G277000, Prupe.6G278200, Prupe.6G279200, Prupe.6G279600, Prupe.6G280300, Prupe.6G281400, Prupe.6G281900, Prupe.6G282400, Prupe.6G283400, Prupe.6G283500, Prupe.6G284000,
Prupe.6G284500, Prupe.6G284600, Prupe.6G285500, Prupe.6G286500, Prupe.6G288000, Prupe.6G288300, Prupe.6G289500, Prupe.6G289600, Prupe.6G290700, Prupe.6G291100, Prupe.6G291600, Prupe.6G292000, Prupe.6G292300, Prupe.6G293100, Prupe.6G294300, Prupe.6G297900, Prupe.6G298000, Prupe.6G298100, Prupe.6G298500, Prupe.6G299100, Prupe.6G299300, Prupe.6G299400, Prupe.6G299500, Prupe.6G299700, Prupe.6G300200,
Prupe.6G300300, Prupe.6G300800, Prupe.6G302100, Prupe.6G302200, Prupe.6G302300, Prupe.6G303000, Prupe.6G303900, Prupe.6G304900, Prupe.6G306400, Prupe.6G306800, Prupe.6G309500, Prupe.6G311300, Prupe.6G311400, Prupe.6G312800, Prupe.6G312900, Prupe.6G313100, Prupe.6G313700, Prupe.6G314000, Prupe.6G314400, Prupe.6G314500, Prupe.6G315100, Prupe.6G316400, Prupe.6G319400, Prupe.6G320900, Prupe.6G321200,
Prupe.6G321300, Prupe.6G321700, Prupe.6G322400, Prupe.6G323000, Prupe.6G324500, Prupe.6G324900, Prupe.6G325100, Prupe.6G327200, Prupe.6G327900, Prupe.6G329200, Prupe.6G329500, Prupe.6G329700, Prupe.6G329800, Prupe.6G331800, Prupe.6G331900, Prupe.6G332700, Prupe.6G332800, Prupe.6G333200, Prupe.6G334000, Prupe.6G334400, Prupe.6G335300, Prupe.6G336700, Prupe.6G336800, Prupe.6G337000, Prupe.6G337600,
Prupe.6G337900, Prupe.6G339100, Prupe.6G339200, Prupe.6G339300, Prupe.6G339700, Prupe.6G339900, Prupe.6G343900, Prupe.6G344600, Prupe.6G345100, Prupe.6G348000, Prupe.6G348700, Prupe.6G350000, Prupe.6G350300, Prupe.6G351100, Prupe.6G352900, Prupe.6G353000, Prupe.6G353100, Prupe.6G353400, Prupe.6G354000, Prupe.6G354500, Prupe.6G354800, Prupe.6G354900, Prupe.6G355300, Prupe.6G356300, Prupe.6G357700,
Prupe.6G358000, Prupe.6G358300, Prupe.6G359000, Prupe.6G359400, Prupe.6G359600, Prupe.6G360100, Prupe.6G361100, Prupe.6G361300, Prupe.6G361700, Prupe.6G362500, Prupe.6G362600, Prupe.6G362700, Prupe.6G363000, Prupe.6G363300, Prupe.6G363500, Prupe.6G364200, Prupe.6G365100, Prupe.6G365200, Prupe.6G365300, Prupe.7G001200, Prupe.7G001300, Prupe.7G001400, Prupe.7G001700, Prupe.7G002200, Prupe.7G002300,
Prupe.7G002800, Prupe.7G003100, Prupe.7G003800, Prupe.7G004000, Prupe.7G004100, Prupe.7G004700, Prupe.7G004800, Prupe.7G005200, Prupe.7G005900, Prupe.7G006300, Prupe.7G006600, Prupe.7G007400, Prupe.7G007500, Prupe.7G007600, Prupe.7G007900, Prupe.7G008400, Prupe.7G008900, Prupe.7G010900, Prupe.7G011600, Prupe.7G011800, Prupe.7G015600, Prupe.7G017100, Prupe.7G018100, Prupe.7G018300, Prupe.7G018400,
Prupe.7G018500, Prupe.7G018600, Prupe.7G018700, Prupe.7G019100, Prupe.7G019300, Prupe.7G020600, Prupe.7G021900, Prupe.7G022100, Prupe.7G022500, Prupe.7G022800, Prupe.7G023100, Prupe.7G023200, Prupe.7G023800, Prupe.7G025500, Prupe.7G025700, Prupe.7G025800, Prupe.7G026200, Prupe.7G026400, Prupe.7G026700, Prupe.7G027100, Prupe.7G027500, Prupe.7G028100, Prupe.7G028900, Prupe.7G029200, Prupe.7G032000,
Prupe.7G034500, Prupe.7G035300, Prupe.7G035800, Prupe.7G036300, Prupe.7G038500, Prupe.7G038900, Prupe.7G039600, Prupe.7G039700, Prupe.7G040600, Prupe.7G041100, Prupe.7G042600, Prupe.7G042800, Prupe.7G043400, Prupe.7G043600, Prupe.7G044900, Prupe.7G045500, Prupe.7G046200, Prupe.7G047000, Prupe.7G047300, Prupe.7G047700, Prupe.7G048300, Prupe.7G049000, Prupe.7G049700, Prupe.7G049800, Prupe.7G050300,
Prupe.7G052800, Prupe.7G052900, Prupe.7G053200, Prupe.7G053400, Prupe.7G053600, Prupe.7G054100, Prupe.7G054600, Prupe.7G055800, Prupe.7G056100, Prupe.7G056800, Prupe.7G057100, Prupe.7G058600, Prupe.7G059600, Prupe.7G060300, Prupe.7G060500, Prupe.7G061500, Prupe.7G062100, Prupe.7G062600, Prupe.7G064300, Prupe.7G064700, Prupe.7G065500, Prupe.7G065600, Prupe.7G065900, Prupe.7G066000, Prupe.7G067100,
Prupe.7G067200, Prupe.7G067500, Prupe.7G068200, Prupe.7G068400, Prupe.7G068700, Prupe.7G069000, Prupe.7G069300, Prupe.7G070000, Prupe.7G070200, Prupe.7G072000, Prupe.7G073300, Prupe.7G074300, Prupe.7G076600, Prupe.7G077400, Prupe.7G078400, Prupe.7G078500, Prupe.7G078700, Prupe.7G080400, Prupe.7G081400, Prupe.7G081700, Prupe.7G081900, Prupe.7G082300, Prupe.7G084100, Prupe.7G085700, Prupe.7G086300,
Prupe.7G086400, Prupe.7G086500, Prupe.7G086600, Prupe.7G086800, Prupe.7G086900, Prupe.7G087200, Prupe.7G087500, Prupe.7G087700, Prupe.7G089300, Prupe.7G090100, Prupe.7G090400, Prupe.7G090800, Prupe.7G090900, Prupe.7G091600, Prupe.7G091700, Prupe.7G092200, Prupe.7G092300, Prupe.7G092500, Prupe.7G093300, Prupe.7G093900, Prupe.7G094200, Prupe.7G095900, Prupe.7G096000, Prupe.7G096500, Prupe.7G097100,
Prupe.7G097600, Prupe.7G098000, Prupe.7G098400, Prupe.7G098900, Prupe.7G100300, Prupe.7G100600, Prupe.7G102000, Prupe.7G102300, Prupe.7G102500, Prupe.7G103400, Prupe.7G103800, Prupe.7G103900, Prupe.7G104000, Prupe.7G104200, Prupe.7G104400, Prupe.7G105000, Prupe.7G105300, Prupe.7G105600, Prupe.7G106200, Prupe.7G106800, Prupe.7G107700, Prupe.7G108200, Prupe.7G108300, Prupe.7G108800, Prupe.7G109100,
Prupe.7G111500, Prupe.7G111600, Prupe.7G114000, Prupe.7G116600, Prupe.7G118300, Prupe.7G118600, Prupe.7G119400, Prupe.7G119500, Prupe.7G119700, Prupe.7G119900, Prupe.7G120500, Prupe.7G121000, Prupe.7G121400, Prupe.7G122600, Prupe.7G122900, Prupe.7G123600, Prupe.7G123900, Prupe.7G126100, Prupe.7G127900, Prupe.7G128000, Prupe.7G128400, Prupe.7G128600, Prupe.7G128800, Prupe.7G128900, Prupe.7G130100,
Prupe.7G131100, Prupe.7G131400, Prupe.7G131700, Prupe.7G134100, Prupe.7G136100, Prupe.7G136300, Prupe.7G137600, Prupe.7G146200, Prupe.7G147200, Prupe.7G147400, Prupe.7G149600, Prupe.7G150000, Prupe.7G150300, Prupe.7G150400, Prupe.7G150700, Prupe.7G151200, Prupe.7G151300, Prupe.7G151900, Prupe.7G152400, Prupe.7G152700, Prupe.7G153000, Prupe.7G153300, Prupe.7G154000, Prupe.7G154600, Prupe.7G154700,
Prupe.7G155200, Prupe.7G155700, Prupe.7G156200, Prupe.7G157100, Prupe.7G158400, Prupe.7G159000, Prupe.7G160000, Prupe.7G160500, Prupe.7G162500, Prupe.7G163100, Prupe.7G163300, Prupe.7G163900, Prupe.7G164300, Prupe.7G164900, Prupe.7G165000, Prupe.7G166800, Prupe.7G167400, Prupe.7G167500, Prupe.7G168200, Prupe.7G168700, Prupe.7G168800, Prupe.7G168900, Prupe.7G169000, Prupe.7G169600, Prupe.7G170500,
Prupe.7G172100, Prupe.7G172500, Prupe.7G172800, Prupe.7G172900, Prupe.7G173300, Prupe.7G173600, Prupe.7G173700, Prupe.7G173900, Prupe.7G174600, Prupe.7G175300, Prupe.7G175600, Prupe.7G175900, Prupe.7G176000, Prupe.7G176100, Prupe.7G176400, Prupe.7G176900, Prupe.7G177300, Prupe.7G179500, Prupe.7G180200, Prupe.7G180300, Prupe.7G180500, Prupe.7G180800, Prupe.7G181900, Prupe.7G182000, Prupe.7G182300,
Prupe.7G182400, Prupe.7G182800, Prupe.7G183700, Prupe.7G185500, Prupe.7G186100, Prupe.7G190000, Prupe.7G190500, Prupe.7G190600, Prupe.7G191100, Prupe.7G191200, Prupe.7G192600, Prupe.7G193100, Prupe.7G193300, Prupe.7G193600, Prupe.7G194800, Prupe.7G195300, Prupe.7G195600, Prupe.7G198000, Prupe.7G198800, Prupe.7G200000, Prupe.7G200100, Prupe.7G202100, Prupe.7G202400, Prupe.7G202700, Prupe.7G203000,
Prupe.7G203100, Prupe.7G203500, Prupe.7G204200, Prupe.7G205200, Prupe.7G206100, Prupe.7G206400, Prupe.7G207900, Prupe.7G208100, Prupe.7G209600, Prupe.7G209900, Prupe.7G210200, Prupe.7G211100, Prupe.7G211200, Prupe.7G211400, Prupe.7G212300, Prupe.7G212900, Prupe.7G213600, Prupe.7G214100, Prupe.7G215400, Prupe.7G215500, Prupe.7G216300, Prupe.7G217600, Prupe.7G218000, Prupe.7G218300, Prupe.7G218800,
Prupe.7G218900, Prupe.7G219400, Prupe.7G220300, Prupe.7G221000, Prupe.7G222000, Prupe.7G222300, Prupe.7G222800, Prupe.7G224600, Prupe.7G224800, Prupe.7G226600, Prupe.7G227100, Prupe.7G227300, Prupe.7G228200, Prupe.7G228700, Prupe.7G229400, Prupe.7G229600, Prupe.7G229700, Prupe.7G229800, Prupe.7G230800, Prupe.7G231000, Prupe.7G231600, Prupe.7G231800, Prupe.7G231900, Prupe.7G232900, Prupe.7G233800,
Prupe.7G234500, Prupe.7G234800, Prupe.7G235700, Prupe.7G235900, Prupe.7G236300, Prupe.7G237600, Prupe.7G237700, Prupe.7G239900, Prupe.7G240600, Prupe.7G240900, Prupe.7G241000, Prupe.7G242900, Prupe.7G243400, Prupe.7G243500, Prupe.7G244500, Prupe.7G244800, Prupe.7G245100, Prupe.7G245200, Prupe.7G245800, Prupe.7G247200, Prupe.7G247600, Prupe.7G248400, Prupe.7G248500, Prupe.7G248700, Prupe.7G248900,
Prupe.7G249700, Prupe.7G250100, Prupe.7G250200, Prupe.7G250800, Prupe.7G250900, Prupe.7G253200, Prupe.7G253300, Prupe.7G254000, Prupe.7G254500, Prupe.7G254700, Prupe.7G255200, Prupe.7G255300, Prupe.7G255700, Prupe.7G256400, Prupe.7G256700, Prupe.7G257000, Prupe.7G257100, Prupe.7G257400, Prupe.7G258000, Prupe.7G258100, Prupe.7G259100, Prupe.7G259300, Prupe.7G260300, Prupe.7G260600, Prupe.7G260900,
Prupe.7G261100, Prupe.7G261400, Prupe.7G261500, Prupe.7G261600, Prupe.7G261700, Prupe.7G263000, Prupe.7G263200, Prupe.7G264300, Prupe.7G264400, Prupe.7G264600, Prupe.7G264700, Prupe.7G264900, Prupe.7G265200, Prupe.7G266400, Prupe.7G266600, Prupe.7G267900, Prupe.7G268300, Prupe.7G268900, Prupe.7G269100, Prupe.7G269200, Prupe.7G269400, Prupe.7G269800, Prupe.7G270600, Prupe.7G272000, Prupe.8G000200,
Prupe.8G000400, Prupe.8G000600, Prupe.8G001000, Prupe.8G001100, Prupe.8G001500, Prupe.8G001600, Prupe.8G001900, Prupe.8G002000, Prupe.8G002300, Prupe.8G002500, Prupe.8G002900, Prupe.8G003500, Prupe.8G003600, Prupe.8G003900, Prupe.8G004300, Prupe.8G005500, Prupe.8G005800, Prupe.8G006100, Prupe.8G007200, Prupe.8G007900, Prupe.8G009000, Prupe.8G009500, Prupe.8G010500, Prupe.8G010600, Prupe.8G011800,
Prupe.8G012100, Prupe.8G012300, Prupe.8G013400, Prupe.8G013600, Prupe.8G014800, Prupe.8G015900, Prupe.8G016700, Prupe.8G017400, Prupe.8G017600, Prupe.8G019100, Prupe.8G019600, Prupe.8G022500, Prupe.8G022700, Prupe.8G022900, Prupe.8G023100, Prupe.8G023200, Prupe.8G023700, Prupe.8G023800, Prupe.8G023900, Prupe.8G024200, Prupe.8G025000, Prupe.8G025200, Prupe.8G026000, Prupe.8G027900, Prupe.8G028000,
Prupe.8G028400, Prupe.8G029000, Prupe.8G029300, Prupe.8G029900, Prupe.8G030100, Prupe.8G031100, Prupe.8G031800, Prupe.8G032700, Prupe.8G034000, Prupe.8G034400, Prupe.8G035000, Prupe.8G035400, Prupe.8G035500, Prupe.8G036800, Prupe.8G037900, Prupe.8G038000, Prupe.8G039100, Prupe.8G040200, Prupe.8G041200, Prupe.8G041500, Prupe.8G042000, Prupe.8G043700, Prupe.8G043900, Prupe.8G044300, Prupe.8G046000,
Prupe.8G046200, Prupe.8G046600, Prupe.8G046900, Prupe.8G048600, Prupe.8G048900, Prupe.8G049100, Prupe.8G049700, Prupe.8G049900, Prupe.8G050900, Prupe.8G051400, Prupe.8G051500, Prupe.8G051800, Prupe.8G052000, Prupe.8G052500, Prupe.8G052800, Prupe.8G053000, Prupe.8G054100, Prupe.8G054200, Prupe.8G054700, Prupe.8G056200, Prupe.8G056400, Prupe.8G056900, Prupe.8G057000, Prupe.8G057200, Prupe.8G057900,
Prupe.8G058600, Prupe.8G058800, Prupe.8G060200, Prupe.8G061200, Prupe.8G061300, Prupe.8G061700, Prupe.8G062000, Prupe.8G063100, Prupe.8G064300, Prupe.8G064400, Prupe.8G064700, Prupe.8G065300, Prupe.8G065400, Prupe.8G065500, Prupe.8G065900, Prupe.8G066200, Prupe.8G066900, Prupe.8G068600, Prupe.8G069200, Prupe.8G069400, Prupe.8G070300, Prupe.8G070400, Prupe.8G070500, Prupe.8G070800, Prupe.8G071600,
Prupe.8G073300, Prupe.8G073600, Prupe.8G074300, Prupe.8G074500, Prupe.8G075600, Prupe.8G075700, Prupe.8G076500, Prupe.8G077200, Prupe.8G077400, Prupe.8G078100, Prupe.8G078200, Prupe.8G078400, Prupe.8G079400, Prupe.8G079900, Prupe.8G080000, Prupe.8G082800, Prupe.8G083300, Prupe.8G083700, Prupe.8G084100, Prupe.8G084800, Prupe.8G085200, Prupe.8G085300, Prupe.8G085700, Prupe.8G086600, Prupe.8G087800,
Prupe.8G088300, Prupe.8G088500, Prupe.8G088600, Prupe.8G089700, Prupe.8G090100, Prupe.8G090600, Prupe.8G090900, Prupe.8G092500, Prupe.8G092800, Prupe.8G092900, Prupe.8G093100, Prupe.8G093200, Prupe.8G093600, Prupe.8G095800, Prupe.8G096000, Prupe.8G096500, Prupe.8G096700, Prupe.8G096800, Prupe.8G099200, Prupe.8G101400, Prupe.8G105300, Prupe.8G105600, Prupe.8G106600, Prupe.8G106800, Prupe.8G107400,
Prupe.8G107700, Prupe.8G109100, Prupe.8G109200, Prupe.8G109300, Prupe.8G109500, Prupe.8G109600, Prupe.8G110800, Prupe.8G110900, Prupe.8G111800, Prupe.8G113400, Prupe.8G113800, Prupe.8G115500, Prupe.8G115800, Prupe.8G116000, Prupe.8G116300, Prupe.8G117000, Prupe.8G117900, Prupe.8G118100, Prupe.8G118300, Prupe.8G118400, Prupe.8G118500, Prupe.8G118800, Prupe.8G119300, Prupe.8G120000, Prupe.8G122000,
Prupe.8G122200, Prupe.8G122300, Prupe.8G122700, Prupe.8G123800, Prupe.8G124000, Prupe.8G124400, Prupe.8G124800, Prupe.8G124900, Prupe.8G125000, Prupe.8G125100, Prupe.8G126100, Prupe.8G127200, Prupe.8G127700, Prupe.8G127800, Prupe.8G127900, Prupe.8G128000, Prupe.8G128500, Prupe.8G128700, Prupe.8G128800, Prupe.8G129400, Prupe.8G129500, Prupe.8G129700, Prupe.8G129800, Prupe.8G130600, Prupe.8G132000,
Prupe.8G132600, Prupe.8G133300, Prupe.8G133400, Prupe.8G134300, Prupe.8G134600, Prupe.8G134900, Prupe.8G135200, Prupe.8G136100, Prupe.8G136200, Prupe.8G136500, Prupe.8G137500, Prupe.8G137900, Prupe.8G138100, Prupe.8G138900, Prupe.8G139000, Prupe.8G140000, Prupe.8G140500, Prupe.8G141100, Prupe.8G141700, Prupe.8G141900, Prupe.8G142400, Prupe.8G143100, Prupe.8G143600, Prupe.8G144200, Prupe.8G145400,
Prupe.8G147300, Prupe.8G147600, Prupe.8G147700, Prupe.8G147800, Prupe.8G148900, Prupe.8G149300, Prupe.8G151500, Prupe.8G152100, Prupe.8G153200, Prupe.8G153900, Prupe.8G156000, Prupe.8G156500, Prupe.8G157100, Prupe.8G158200, Prupe.8G159100, Prupe.8G159200, Prupe.8G159400, Prupe.8G159700, Prupe.8G161200, Prupe.8G162700, Prupe.8G162900, Prupe.8G163200, Prupe.8G163400, Prupe.8G164400, Prupe.8G164500,
Prupe.8G165900, Prupe.8G166900, Prupe.8G167100, Prupe.8G167500, Prupe.8G167600, Prupe.8G169700, Prupe.8G169800, Prupe.8G169900, Prupe.8G170400, Prupe.8G171600, Prupe.8G174900, Prupe.8G175200, Prupe.8G175400, Prupe.8G176300, Prupe.8G178000, Prupe.8G178400, Prupe.8G178700, Prupe.8G179500, Prupe.8G179900, Prupe.8G180500, Prupe.8G180700, Prupe.8G180900, Prupe.8G181100, Prupe.8G181300, Prupe.8G182500,
Prupe.8G182600, Prupe.8G184600, Prupe.8G185100, Prupe.8G185400, Prupe.8G185900, Prupe.8G186000, Prupe.8G186300, Prupe.8G187000, Prupe.8G189200, Prupe.8G189800, Prupe.8G190400, Prupe.8G190800, Prupe.8G192000, Prupe.8G192100, Prupe.8G192500, Prupe.8G193400, Prupe.8G196300, Prupe.8G196800, Prupe.8G196900, Prupe.8G197000, Prupe.8G197200, Prupe.8G197500, Prupe.8G197600, Prupe.8G197700, Prupe.8G198300,
Prupe.8G199700, Prupe.8G201100, Prupe.8G201500, Prupe.8G201600, Prupe.8G202000, Prupe.8G202300, Prupe.8G202500, Prupe.8G202600, Prupe.8G202700, Prupe.8G203100, Prupe.8G203800, Prupe.8G204400, Prupe.8G204800, Prupe.8G205700, Prupe.8G205900, Prupe.8G206000, Prupe.8G206100, Prupe.8G206700, Prupe.8G206800, Prupe.8G207200, Prupe.8G207400, Prupe.8G207500, Prupe.8G208700, Prupe.8G209100, Prupe.8G209200,
Prupe.8G209600, Prupe.8G211000, Prupe.8G213700, Prupe.8G214300, Prupe.8G214600, Prupe.8G215300, Prupe.8G216100, Prupe.8G217700, Prupe.8G218500, Prupe.8G218900, Prupe.8G219100, Prupe.8G219500, Prupe.8G220500, Prupe.8G222100, Prupe.8G222800, Prupe.8G223200, Prupe.8G223300, Prupe.8G223500, Prupe.8G223800, Prupe.8G224400, Prupe.8G224600, Prupe.8G224800, Prupe.8G225000, Prupe.8G226100, Prupe.8G227100,
Prupe.8G228400, Prupe.8G229200, Prupe.8G229500, Prupe.8G229900, Prupe.8G230200, Prupe.8G230300, Prupe.8G230400, Prupe.8G231200, Prupe.8G232100, Prupe.8G233200, Prupe.8G233700, Prupe.8G234000, Prupe.8G234600, Prupe.8G234700, Prupe.8G234800, Prupe.8G236100, Prupe.8G236200, Prupe.8G236700, Prupe.8G237100, Prupe.8G237300, Prupe.8G238400, Prupe.8G239000, Prupe.8G239600, Prupe.8G239700, Prupe.8G239800,
Prupe.8G239900, Prupe.8G240000, Prupe.8G240100, Prupe.8G240400, Prupe.8G241000, Prupe.8G241700, Prupe.8G242100, Prupe.8G242300, Prupe.8G242800, Prupe.8G243000, Prupe.8G243500, Prupe.8G244600, Prupe.8G245700, Prupe.8G246900, Prupe.8G247100, Prupe.8G248300, Prupe.8G248400, Prupe.8G248800, Prupe.8G248900, Prupe.8G249800, Prupe.8G251300, Prupe.8G251400, Prupe.8G252500, Prupe.8G252700, Prupe.8G254900,
Prupe.8G255000, Prupe.8G255100, Prupe.8G256000, Prupe.8G257000, Prupe.8G257200, Prupe.8G257500, Prupe.8G258500, Prupe.8G260100, Prupe.8G260200, Prupe.8G260500, Prupe.8G260900, Prupe.8G261200, Prupe.8G261400, Prupe.8G262200, Prupe.8G263000, Prupe.8G263700, Prupe.8G265700, Prupe.8G266300, Prupe.8G266800, Prupe.8G266900, Prupe.8G267300, Prupe.8G267700, Prupe.8G268900, Prupe.8G269600, Prupe.8G269800,
Prupe.8G270000, Prupe.8G270200, Prupe.8G270300, Prupe.8G270400, Prupe.8G270500, Prupe.8G270900, Prupe.8G271000, Prupe.8G271100, Prupe.8G271200, Prupe.8G271300, Prupe.8G272000, Prupe.I000600, Prupe.I000700, Prupe.I001900, Prupe.I002100, Prupe.I002600, Prupe.I002700, Prupe.I004200, Prupe.I004300, Prupe.I005500

Regulon: Prupe.1G416700 targets
